Organism: Ananas comosus
Source: MapMan bin assignment (PLAZA 5.0)

Genes assigned to this bin (2):
- LOC109711237 (gamma-glutamylcyclotransferase 2-1-like)
- LOC109724587 (gamma-glutamylcyclotransferase 2-2)

MapMan bin: Redox homeostasis > glutathione-based redox regulation > glutathione degradation > gamma-glutamyl cyclotransferase
Identifier: 10.3.2.1
Parent bin: Redox homeostasis > glutathione-based redox regulation > glutathione degradation
